Organism: Ignicoccus hospitalis KIN4/I. Proteins placed by automatic annotation (unreviewed entries).

Sub-pathway: AMP from IMP
Step 1 of 2: adenylosuccinate synthase (EC 6.3.4.4). Genes: purA (Igni_0346, A8A9C7)
  IMP + L-aspartate + GTP = N(6)-(1,2-dicarboxyethyl)-AMP + GDP + phosphate + 2 H(+) [RHEA:15753]
Step 2 of 2: adenylosuccinate lyase (EC 4.3.2.2). Genes: Igni_0400 (A8A9I1)
  (2S)-2-[5-amino-1-(5-phospho-beta-D-ribosyl)imidazole-4-carboxamido]succinate = 5-amino-1-(5-phospho-beta-D-ribosyl)imidazole-4-carboxamide + fumarate [RHEA:23920]
  N(6)-(1,2-dicarboxyethyl)-AMP = fumarate + AMP [RHEA:16853]

Pathway: AMP biosynthesis via de novo pathway (purine metabolism) in Ignicoccus hospitalis KIN4/I.
